3-deoxy-D-manno-octulosonate biosynthesis in Gracilibacillus halotolerans

Class: Carbohydrate biosynthesis. Proteins placed by automatic annotation (unreviewed entries).

Sub-pathway: 3-deoxy-D-manno-octulosonate from D-ribulose 5-phosphate
Step 2 of 3: 3-deoxy-8-phosphooctulonate synthase (EC 2.5.1.55). Genes: kdsA (GGQ92_001072, A0A841RI06)
  D-arabinose 5-phosphate + phosphoenolpyruvate + H2O = 3-deoxy-alpha-D-manno-2-octulosonate-8-phosphate + phosphate [RHEA:14053]
